# Folate biosynthesis - Geovibrio thiophilus
KEGG pathway gtl00790
Organism: Geovibrio thiophilus (Prokaryotes > Bacteria > Deferribacterota > Geovibrio)
Genes are placed on KEGG's reference pathway by orthology. The organism may not use every step.
Class: Metabolism > Metabolism of cofactors and vitamins

[Tetrahydrofolate biosynthesis, GTP => THF (module M00126, partly present)]
(1) GTP => Formamidopyrimidine nucleoside triphosphate. GTP + H2O <=> Formamidopyrimidine nucleoside triphosphate (R00428, EC 3.5.4.16). Catalysed by GTP cyclohydrolase IB: EP073_00545.
(2) Formamidopyrimidine nucleoside triphosphate => 2,5-Diaminopyrimidine nucleoside triphosphate. Formamidopyrimidine nucleoside triphosphate + H2O <=> 2,5-Diaminopyrimidine nucleoside triphosphate + Formate (R05046, EC 3.5.4.16). Catalysed by GTP cyclohydrolase IB: EP073_00545.
(3) 2,5-Diaminopyrimidine nucleoside triphosphate <=> 2,5-Diamino-6-(5'-triphosphoryl-3',4'-trihydroxy-2'-oxopentyl)-amino-4-oxopyrimidine (R05048, EC 3.5.4.16). Catalysed by GTP cyclohydrolase IB: EP073_00545.
(4) 2,5-Diamino-6-(5'-triphosphoryl-3',4'-trihydroxy-2'-oxopentyl)-amino-4-oxopyrimidine => 7,8-Dihydroneopterin 3'-triphosphate. 7,8-Dihydroneopterin 3'-triphosphate + H2O <=> 2,5-Diamino-6-(5'-triphosphoryl-3',4'-trihydroxy-2'-oxopentyl)-amino-4-oxopyrimidine (R04639, EC 3.5.4.16). Catalysed by GTP cyclohydrolase IB: EP073_00545.
(5) 7,8-Dihydroneopterin 3'-triphosphate => Dihydroneopterin phosphate. Reaction R04638. No gene is listed for this step.
(6) Dihydroneopterin phosphate => 7,8-Dihydroneopterin. Reaction R04621. No gene is listed for this step.
Alternative to steps 5-6: 7,8-Dihydroneopterin 3'-triphosphate => 7,8-Dihydroneopterin. 7,8-Dihydroneopterin 3'-triphosphate + 3 H2O <=> 7,8-Dihydroneopterin + 3 Orthophosphate (R04620, EC 3.1.3.1). Catalysed by alkaline phosphatase D: EP073_08660.
(7) 7,8-Dihydroneopterin => 6-(Hydroxymethyl)-7,8-dihydropterin. Reaction R03504. No gene is listed for this step.
(8) 6-(Hydroxymethyl)-7,8-dihydropterin => 6-Hydroxymethyl-7,8-dihydropterin diphosphate. ATP + 6-(Hydroxymethyl)-7,8-dihydropterin <=> AMP + 6-Hydroxymethyl-7,8-dihydropterin diphosphate (R03503, EC 2.7.6.3). Catalysed by 2-amino-4-hydroxy-6-hydroxymethyldihydropteridine diphosphokinase: folK (EP073_07565).
(9) From the product of step 7: 6-(Hydroxymethyl)-7,8-dihydropterin => Dihydropteroate. 6-(Hydroxymethyl)-7,8-dihydropterin + 4-Aminobenzoate <=> Dihydropteroate + H2O (R03066, EC 2.5.1.15). Catalysed by dihydropteroate synthase: folP (EP073_06330).
(10) From the product of step 8: 6-Hydroxymethyl-7,8-dihydropterin diphosphate => Dihydropteroate. 6-Hydroxymethyl-7,8-dihydropterin diphosphate + 4-Aminobenzoate <=> Diphosphate + Dihydropteroate (R03067, EC 2.5.1.15). Catalysed by dihydropteroate synthase: folP.
(11) Dihydropteroate => Dihydrofolate. ATP + Dihydropteroate + L-Glutamate <=> ADP + Orthophosphate + Dihydrofolate (R02237, EC 6.3.2.12, 6.3.2.17). Catalysed by dihydrofolate synthase / folylpolyglutamate synthase: EP073_09015.
(12) Dihydrofolate <=> Tetrahydrofolate. Reaction R00936 or R00939. No gene is listed for this step.

[PreQ1 biosynthesis, GTP => 7-Aminomethyl-7-deazaguanine (module M00988, partly present)]
(1) GTP => Formamidopyrimidine nucleoside triphosphate. Reaction R00428 (EP073_00545), as in step 1 of module M00126.
(2) Formamidopyrimidine nucleoside triphosphate => 2,5-Diaminopyrimidine nucleoside triphosphate. Reaction R05046 (EP073_00545), as in step 2 of module M00126.
(3) 2,5-Diaminopyrimidine nucleoside triphosphate => 2,5-Diamino-6-(5'-triphosphoryl-3',4'-trihydroxy-2'-oxopentyl)-amino-4-oxopyrimidine. Reaction R05048 (EP073_00545), as in step 3 of module M00126.
(4) 2,5-Diamino-6-(5'-triphosphoryl-3',4'-trihydroxy-2'-oxopentyl)-amino-4-oxopyrimidine => 7,8-Dihydroneopterin 3'-triphosphate. Reaction R04639 (EP073_00545), as in step 4 of module M00126.
(5) 7,8-Dihydroneopterin 3'-triphosphate => 6-Carboxy-5,6,7,8-tetrahydropterin. 7,8-Dihydroneopterin 3'-triphosphate + H2O <=> 6-Carboxy-5,6,7,8-tetrahydropterin + Acetaldehyde + Triphosphate (R09959, EC 4.1.2.50). Catalysed by 6-pyruvoyltetrahydropterin/6-carboxytetrahydropterin synthase: queD (EP073_06740).
(6) 6-Carboxy-5,6,7,8-tetrahydropterin => 7-Carboxy-7-carbaguanine. 6-Carboxy-5,6,7,8-tetrahydropterin <=> 7-Carboxy-7-carbaguanine + Ammonia (R10002, EC 4.3.99.3). Catalysed by 7-carboxy-7-deazaguanine synthase: EP073_06745.
(7) 7-Carboxy-7-carbaguanine => 7-Cyano-7-carbaguanine. 2 ATP + Ammonia + 7-Carboxy-7-carbaguanine <=> 2 AMP + 2 Diphosphate + 7-Cyano-7-carbaguanine (R09978, EC 6.3.4.20). Catalysed by 7-cyano-7-deazaguanine synthase: queC (EP073_07240).
(8) 7-Cyano-7-carbaguanine => 7-Aminomethyl-7-carbaguanine. Reaction R07605. No gene is listed for this step.

[Molybdenum cofactor biosynthesis, GTP => molybdenum cofactor (module M00880, partly present)]
(1) GTP => (8S)-3',8-Cyclo-7,8-dihydroguanosine 5'-triphosphate. GTP + S-Adenosyl-L-methionine + Reduced acceptor <=> (8S)-3',8-Cyclo-7,8-dihydroguanosine 5'-triphosphate + 5'-Deoxyadenosine + L-Methionine + Acceptor (R09394, EC 4.1.99.22). Catalysed by GTP 3',8-cyclase: moaA (EP073_01195).
(2) (8S)-3',8-Cyclo-7,8-dihydroguanosine 5'-triphosphate => Precursor Z. (8S)-3',8-Cyclo-7,8-dihydroguanosine 5'-triphosphate + H2O <=> Precursor Z + Diphosphate (R11372, EC 4.6.1.17). Catalysed by cyclic pyranopterin monophosphate synthase: moaC (EP073_12865).
(3) Precursor Z => Molybdopterin. Reaction R09395. No gene is listed for this step.
(4) Molybdopterin => Adenylated molybdopterin. ATP + Molybdopterin <=> Diphosphate + Adenylated molybdopterin (R09726, EC 2.7.7.75). Catalysed by molybdopterin adenylyltransferase: EP073_00245.
(5) Adenylated molybdopterin => Molybdoenzyme molybdenum cofactor. Adenylated molybdopterin + Molybdate <=> Molybdoenzyme molybdenum cofactor + AMP + H2O (R09735, EC 2.10.1.1). Catalysed by molybdopterin molybdotransferase: EP073_11220.

[Further reactions]
GTP => 2,5-Diamino-6-(5-phospho-D-ribosylamino)pyrimidin-4(3H)-one. GTP + 4 H2O <=> Formate + 2,5-Diamino-6-(5-phospho-D-ribosylamino)pyrimidin-4(3H)-one + 2 Orthophosphate (R00425, EC 3.5.4.25). Catalysed by 3,4-dihydroxy 2-butanone 4-phosphate synthase / GTP cyclohydrolase II: EP073_06475.
7,8-Dihydroneopterin 3'-triphosphate => 6-Pyruvoyltetrahydropterin. 7,8-Dihydroneopterin 3'-triphosphate <=> 6-Pyruvoyltetrahydropterin + Triphosphate (R04286, EC 4.2.3.12). Catalysed by 6-pyruvoyltetrahydropterin/6-carboxytetrahydropterin synthase: queD.
4-(beta-D-Ribofuranosyl)aniline 5'-phosphate + 6-Hydroxymethyl-7,8-dihydropterin diphosphate => N-[(7,8-Dihydropterin-6-yl)methyl]-4-(beta-D-ribofuranosyl)aniline 5'-phosphate. 6-Hydroxymethyl-7,8-dihydropterin diphosphate + 4-(beta-D-Ribofuranosyl)aniline 5'-phosphate <=> N-[(7,8-Dihydropterin-6-yl)methyl]-4-(beta-D-ribofuranosyl)aniline 5'-phosphate + Diphosphate (R10339, EC 2.5.1.105). Catalysed by 7,8-dihydropterin-6-yl-methyl-4-(beta-D-ribofuranosyl)aminobenzene 5'-phosphate synthase: EP073_08200.
Tetrahydrofolate <=> THF-L-glutamate. ATP + Tetrahydrofolate + L-Glutamate <=> ADP + Orthophosphate + THF-L-glutamate (R00942, EC 6.3.2.17). Catalysed by dihydrofolate synthase / folylpolyglutamate synthase: EP073_09015.
Molybdoenzyme molybdenum cofactor => Guanylyl molybdenum cofactor. Molybdoenzyme molybdenum cofactor + GTP <=> Guanylyl molybdenum cofactor + Diphosphate (R11581, EC 2.7.7.77). Catalysed by molybdenum cofactor guanylyltransferase: EP073_09380.
Chorismate => 4-Amino-4-deoxychorismate. Chorismate + L-Glutamine <=> 4-Amino-4-deoxychorismate + L-Glutamate (R01716, EC 2.6.1.85). Catalysed by para-aminobenzoate synthetase component I: EP073_10515.
4-Amino-4-deoxychorismate => 4-Aminobenzoate. 4-Amino-4-deoxychorismate <=> 4-Aminobenzoate + Pyruvate (R05553, EC 4.1.3.38). Catalysed by 4-amino-4-deoxychorismate lyase: EP073_10520.
THF-polyglutamate <=> THF-polyglutamate. ATP + THF-polyglutamate(n) + L-Glutamate <=> ADP + Orthophosphate + THF-polyglutamate(n+1) (R04241, EC 6.3.2.17). Catalysed by dihydrofolate synthase / folylpolyglutamate synthase: EP073_09015.
